Organism: Mus musculus (translated from human by orthology)

Regulation collected from pathway and interaction resources:
- E2f1 (Transcription factor E2F1) induces transcription of [this gene product] [ENCODE-proximal, ExTRI, NTNU.Curated; PMID 24465681]
- E2f4 (Transcription factor E2F4) regulates transcription of [this gene product] [ENCODE-proximal, HTRIdb, PAZAR, ReMap, DoRothEA confidence B; PMID 17531812]
- Esr1 (Estrogen receptor) regulates transcription of [this gene product] [HTRIdb; PMID 18414489]
- Binding partners, no direction known: Chtf8 [HINT, HPRD; PMID 12930902, 33961781]

Target: DSCC1
Identifier: Q14AI0
Protein name: Sister chromatid cohesion protein DCC1